Gut microbiome atlas model msp_0354: Nitrotoluene degradation
Organism: unclassified Christensenellaceae-Catabacteriaceae (metagenomic species pangenome msp_0354)
3 reactions.
The model file names no subsystems; reactions are grouped by the subsystem or pathway that their identifiers have in BiGG, VMH, KEGG or MetaCyc, so a group may be only a fragment of its pathway.

1. rxn07804, EC 1.-.-.-
   2 NADPH + 2 H+ + Trinitrotoluene => H2O + 2 NADP + 4-Hydroxylamino-2,6-dinitrotoluene  (cytosol)

2. rxn07807, EC 1.-.-.-
   2 NADH + 2 H+ + Trinitrotoluene => H2O + 2 NAD + 4-Hydroxylamino-2,6-dinitrotoluene  (cytosol)

3. rxn07832, EC 1.-.-.-
   2 NADH + 2 H+ + Trinitrotoluene <=> H2O + 2 NAD + 2-Hydroxylamino-4,6-dinitrotoluene  (cytosol)